Organism: Cytobacillus horneckiae. Proteins placed by automatic annotation (unreviewed entries).

Sub-pathway: prephenate from chorismate
Step 1 of 1: chorismate mutase (EC 5.4.99.5). Genes: aroH (CWS20_19335, A0A2N0ZCU2)
  chorismate = prephenate [RHEA:13897]

Pathway: prephenate biosynthesis (metabolic intermediate biosynthesis) in Cytobacillus horneckiae.
